Organism: Brevundimonas halotolerans. Proteins placed by automatic annotation (unreviewed entries).

Member: apolipoprotein N-acyltransferase (EC 2.3.1.269). Genes: lnt (FHS65_001221, A0A7W9A2X9)
  N-terminal S-1,2-diacyl-sn-glyceryl-L-cysteinyl-[lipoprotein] + a glycerophospholipid = N-acyl-S-1,2-diacyl-sn-glyceryl-L-cysteinyl-[lipoprotein] + a 2-acyl-sn-glycero-3-phospholipid + H(+) [RHEA:48228]

Pathway: lipoprotein biosynthesis (N-acyl transfer) (protein modification) in Brevundimonas halotolerans.
